A KEGG organism pathway
Organism: Marivirga harenae (Prokaryotes > Bacteria > Bacteroidota > Marivirga)
The steps and any description are KEGG's general ones. This genome's genes are matched to them by orthology.

[Genes]
recJ (Q3Y49_11075): single-stranded-DNA-specific exonuclease RecJ [K07462; EC 3.1.-.-]
Q3Y49_06675: single-stranded DNA-binding protein [K03111]
recF (Q3Y49_04445): DNA replication and repair protein RecF [K03629]
recO (Q3Y49_05725): DNA repair protein RecO [K03584]
recR (Q3Y49_02735): recombination mediator RecR [K06187]
recA (Q3Y49_09890): recombinase RecA [K03553]
polA (Q3Y49_08865): DNA polymerase I [K02335; EC 2.7.7.7]
ruvA (Q3Y49_09705): Holliday junction branch migration protein RuvA [K03550]
ruvB (Q3Y49_09785): Holliday junction branch migration DNA helicase RuvB [K03551; EC 5.6.2.4]
ruvC (Q3Y49_08870): crossover junction endodeoxyribonuclease RuvC [K01159; EC 3.1.21.10]
dnaE (Q3Y49_15050): DNA polymerase III subunit alpha [K02337; EC 2.7.7.7]
dnaE (Q3Y49_09810): DNA polymerase III subunit alpha [K02337; EC 2.7.7.7]
dnaN (Q3Y49_11140): DNA polymerase III subunit beta [K02338; EC 2.7.7.7]
dnaX (Q3Y49_11375): DNA polymerase III subunit gamma/tau [K02343; EC 2.7.7.7]
holA (Q3Y49_15690): DNA polymerase III subunit delta [K02340; EC 2.7.7.7]
Q3Y49_01415: DNA polymerase III subunit delta [K02341; EC 2.7.7.7]
Q3Y49_12190: exonuclease domain-containing protein [K02342; EC 2.7.7.7]
Q3Y49_16470: 3'-5' exonuclease [K02342; EC 2.7.7.7]
priA (Q3Y49_16450): primosomal protein N' [K04066; EC 5.6.2.4]

Name of this pathway: Homologous recombination - Marivirga harenae
KEGG pathway mhaa03440
Class: Genetic Information Processing > Replication and repair

Homologous recombination (HR) is essential for the accurate repair of DNA double-strand breaks (DSBs), potentially lethal lesions. HR takes place in the late S-G2 phase of the cell cycle and involves the generation of a single-stranded region of DNA, followed by strand invasion, formation of a Holliday junction, DNA synthesis using the intact strand as a template, branch migration and resolution. It is investigated that RecA/Rad51 family proteins play a central role. The breast cancer susceptibility protein Brca2 and the RecQ helicase BLM (Bloom syndrome mutated) are tumor suppressors that maintain genome integrity, at least in part, through HR.
